EMBL GEMs Tamlana agarivorans JW 26: genome-scale metabolic model of Tamlana agarivorans JW 26
Built automatically with CarveMe from the RefSeq genome (Machado et al. 2018, PMID 30192979).

The model has 1323 reactions, 992 metabolites and 566 genes. Metabolites by compartment: cytosol 746, periplasm 127, extracellular space 119.
The model file names no subsystems; reactions are grouped by the subsystem or pathway that their identifiers have in BiGG, VMH, KEGG or MetaCyc, so a group may be only a fragment of its pathway.

Subsystems (reactions, genes):
- Exchange and demand reactions: 119, 0
- Cofactor and Prosthetic Group Biosynthesis: 114, 97
- Cell Envelope Biosynthesis: 113, 39
- Nucleotide Salvage Pathway: 86, 34
- Alternate Carbon Metabolism: 65, 50
- Glycerophospholipid metabolism: 62, 9
- Transport, Inner Membrane: 61, 14
- Transport, Outer Membrane Porin: 54, 5
- Transport: 44, 17
- Membrane Lipid Metabolism: 43, 24
- Murein Recycling: 32, 14
- Transport, extracellular: 27, 15
- Arginine and proline metabolism: 23, 22
- Purine and Pyrimidine Biosynthesis: 23, 21
- Inorganic Ion Transport and Metabolism: 21, 12
- Lipopolysaccharide Biosynthesis / Recycling: 21, 16
- Glycolysis / Gluconeogenesis: 21, 21
- Tyrosine, Tryptophan, and Phenylalanine Metabolism: 20, 19
- Valine, leucine, and isoleucine metabolism: 17, 15
- Lysine metabolism: 16, 10
- Methionine Metabolism: 16, 12
- Reactions with no subsystem: 15, 13
- Cysteine Metabolism: 14, 20
- Folate Metabolism: 14, 9
- Histidine metabolism: 14, 14
- Transport, Outer Membrane: 13, 7
- Threonine and Lysine Metabolism: 13, 13
- Citric Acid Cycle: 11, 12
- Pentose phosphate pathway: 11, 8
- Oxidative Phosphorylation: 10, 11
- Nitrogen metabolism: 9, 5
- Glycine and Serine Metabolism: 9, 10
- Murein Biosynthesis: 9, 6
- Pyruvate metabolism: 8, 8
- Lipids: 7, 7
- Amino acids and related molecules: 7, 4
- 4 hydroxyphenylacetate catabolism: 6, 2
- Xylan Metabolism: 6, 3
- NAD Metabolism: 6, 6
- Alanine and Aspartate Metabolism: 5, 5
- Glutamate metabolism: 5, 7
- Anaplerotic Reactions: 5, 7
- Aromatic Compounds Degradation, B Ketoadipate pathway: 4, 1
- Lysine biosynthesis: 4, 3
- Pyrimidine metabolism: 4, 3
- Valine, leucine and isoleucine degradation: 4, 3
- Riboflavin metabolism: 3, 3
- Vitamins and Cofactor Biosynthesis: 3, 3
- Nucleotide Metabolism: 3, 3
- TCA cycle: 3, 4
- Amino Acid Metabolism: 3, 3
- Redox Metabolism: 3, 2
- Purine metabolism: 3, 2
- Methylglyoxal Metabolism: 3, 3
- Energy Metabolism: 3, 1
- Sterol Biosynthesis: 3, 1
- Fatty acid activation: 3, 1
- Glycine, serine, alanine, and threonine metabolism: 3, 2
- Fatty acid synthesis: 3, 2
- Mannan Metabolism: 3, 1
- Tyrosine metabolism: 2, 2
- Fatty Acid Degradation: 2, 3
- Nucleotides and nucleic acids: 2, 2
- Nucleotides: 2, 3
- Glycerolipid metabolism: 2, 2
- Membrane bioenergetics: 2, 1
- Other Amino Acid Metabolism: 2, 2
- Secondary transporters: 2, 0
- Folate biosynthesis: 2, 2
- Polyprenyl Metabolism: 2, 1
- Fatty Acid Metabolism: 2, 0
- Central Metabolism: 2, 5
- Galactose metabolism: 2, 1
- Glucan Metabolism: 2, 3
- Glyoxylate Metabolism: 2, 1
- Glyoxylate and dicarboxylate metabolism: 2, 1
- Laminarine Metabolism: 2, 3
- Biomass and maintenance functions: 2, 3
- Gluconeogenesis: 2, 1
- Respiration: 2, 2
- Glycogen and sucrose metabolism: 2, 2
- Ubiquinone and other terpenoid-quinone biosynthesis: 1, 1
- Urea cycle and metabolism of amino groups: 1, 0
- Aminosugars metabolism: 1, 0
- Coenzymes and prosthetic groups: 1, 1
- IMP Biosynthesis: 1, 2
- Phenylalanine, tyrosine and tryptophan biosynthesis: 1, 2
- Starch and sucrose metabolism: 1, 2
- Transport, ABC system: 1, 0
- Alternate Carbon and Nitrogen source, Amines and Polyamines Metabolism: 1, 1
- UTP/CTP de novo Synthesis: 1, 1
- Photosynthesis: 1, 0
- Carbohydrates and related molecules: 1, 0
- Membrane Metabolism: 1, 0
- Putative Transporters: 1, 0
- Calvin cycle/Pentose phosphate pathway: 1, 0
- Butanoate metabolism: 1, 2
- Terpenoid backbone biosynthesis: 1, 1
- Fatty acid elongation: 1, 2
- Respiratory chain: 1, 1
- Other: 1, 0
- Nitrite metabolism: 1, 1
- Glutathione metabolism: 1, 0
- Aromatic Acid Breakdown: 1, 1
- Propanoate metabolism: 1, 1
- Fructose and mannose metabolism: 1, 1
- Sulfur metabolism: 1, 2
- Lipopolysaccharide biosynthesis: 1, 1
- Cofactor and Prosthetic Group Metabolism: 1, 2

Biomass reaction Biomass reaction: 0.000215957 10-Formyltetrahydrofolate + 0.497466 L-Alanine + 0.000215957 S-Adenosyl-L-methionine + 0.286451 L-Arginine + 0.233442 L-Asparagine + 0.233442 L-Aspartate + 52.4155 ATP + 0.00504062 Calcium + 0.00504062 Chloride + 0.000557809 Coenzyme A + 9.68419e-05 Co2+ + 0.129292 CTP + 0.000686609 Cu2+ + 0.0886878 L-Cysteine + 0.0253397 DATP + 0.0261638 DCTP + 0.0261638 DGTP + 0.0253397 DTTP + 0.000215957 Flavin adenine dinucleotide oxidized + 0.00650293 Fe2+ + 0.00756142 Fe3+ + 0.254849 L-Glutamine + 0.254849 L-Glutamate + 0.59329 Glycine + 0.208303 GTP + 47.0666 H2O + 0.0917461 L-Histidine + 0.281354 L-Isoleucine + 0.189029 Potassium + 0.436303 L-Leucine + 0.332324 L-Lysine + 0.148832 L-Methionine + 0.00840103 Magnesium + 0.000215957 5,10-Methylenetetrahydrofolate + 0.000669178 Mn2+ + 9.68419e-05 Menaquinol 8 + 0.00177318 Nicotinamide adenine dinucleotide + 0.000432883 Nicotinamide adenine dinucleotide phosphate + 0.179414 L-Phenylalanine + 0.214074 L-Proline + 0.000215957 Pyridoxal 5'-phosphate + 0.000215957 Riboflavin + 0.208977 L-Serine + 0.004201 Sulfate + 0.000215957 5,6,7,8-Tetrahydrofolate + 0.000215957 Thiamine diphosphate + 0.245675 L-Threonine + 0.0550478 L-Tryptophan + 0.133541 L-Tyrosine + 0.0968419 Undecaprenyl-diphospho-N-acetylmuramoyl-(N-acetylglucosamine)-L-ala-D-glu-meso-2,6-diaminopimeloyl-D-ala-D-ala + 0.139553 UTP + 0.409798 L-Valine + 0.000330231 Zinc => 52.2462 ADP + 52.2462 H+ + 52.242 Phosphate + 0.749462 Diphosphate